5-phospho-alpha-D-ribose 1-diphosphate biosynthesis in Hyphomicrobium album

Class: Metabolic intermediate biosynthesis. Proteins placed by automatic annotation (unreviewed entries).

Sub-pathway: 5-phospho-alpha-D-ribose 1-diphosphate from D-ribose 5-phosphate (route I)
Step 1 of 1: ribose-phosphate diphosphokinase (EC 2.7.6.1). Genes: prs (GIW81_15160, A0A6I3KPU0)
  D-ribose 5-phosphate + ATP = 5-phospho-alpha-D-ribose 1-diphosphate + AMP + H(+) [RHEA:15609]
